MapMan bin: Cell cycle organisation > mitosis and meiosis > metaphase to anaphase transition > Anaphase-Promoting Complex/Cyclosome (APC/C)-dependent ubiquitination > APC/C E3 ubiquitin protein ligase complex > arc lamp subcomplex > component APC3
Species: Medicago truncatula
Database: MapMan bin assignment (PLAZA 5.0)
Identifier: 13.3.3.1.1.2.1
Parent bin: Cell cycle organisation > mitosis and meiosis > metaphase to anaphase transition > Anaphase-Promoting Complex/Cyclosome (APC/C)-dependent ubiquitination > APC/C E3 ubiquitin protein ligase complex > arc lamp subcomplex

Genes assigned to this bin (2):
- Medtr6g016680
- Medtr7g019230
